Organism: Oryza sativa Kitaake
Source: MapMan bin assignment (PLAZA 5.0)

Genes assigned to this bin (5):
OsKitaake12g110700, OsKitaake06g288600, OsKitaake02g046100, OsKitaake02g002000, OsKitaake04g055000

MapMan bin: External stimuli response > toxic compounds > arsenic > arsenate reductase (HAC)
Identifier: 26.7.2.2
Parent bin: External stimuli response > toxic compounds > arsenic
